Organism: Capnocytophaga canimorsus Cc5, genome GCF_000220625.1 (Bacteroidota); 6 of 16 orthologous groups of one pathway present.

- RpoA, DNA-directed RNA polymerase, alpha subunit/40 kD subunit (COG0202): CCAN_RS02235 (WP_013996581.1, 330 aa)
- RpoB, DNA-directed RNA polymerase, beta subunit/140 kD subunit (COG0085): CCAN_RS07975 (WP_041913635.1, 1269 aa)
- RpoC, DNA-directed RNA polymerase, beta' subunit/160 kD subunit (COG0086): CCAN_RS07965 (WP_041913634.1, 1429 aa)
- RpoD, DNA-directed RNA polymerase, sigma subunit (sigma70/sigma32) (COG0568): CCAN_RS05320 (WP_013997227.1, 287 aa)
- RpoE, DNA-directed RNA polymerase specialized sigma subunit, sigma24 family (COG1595): CCAN_RS01665 (WP_013996466.1, 182 aa), CCAN_RS02810 (WP_013996701.1, 167 aa), CCAN_RS03185 (WP_013996771.1, 189 aa), CCAN_RS03585 (WP_041913796.1, 185 aa), CCAN_RS03790 (WP_013996901.1, 179 aa), CCAN_RS04410 (WP_013997034.1, 178 aa), CCAN_RS07420 (WP_013997671.1, 185 aa)
- RpoN, DNA-directed RNA polymerase specialized sigma subunit, sigma54 homolog (COG1508): CCAN_RS09295 (WP_013998063.1, 488 aa)
Not found in this genome: RpoE (COG3343), RpoEps (COG5503), RpoF (COG1460), RpoZ (COG1758), FliA (COG1191), RPB5 (COG2012), RPB7 (COG1095), RPB9 (COG1594), RPB11 (COG1761), RPC10 (COG1996)

Pathway or system: RNA polymerase.
